Glutathione biosynthesis in Neomonachus schauinslandi

Class: Sulfur metabolism. Proteins placed by automatic annotation (unreviewed entries).

Sub-pathway: glutathione from L-cysteine and L-glutamate
Step 1 of 2: glutamate--cysteine ligase (EC 6.3.2.2). Genes: GCLC (A0A2Y9HD99)
  L-cysteine + L-glutamate + ATP = gamma-L-glutamyl-L-cysteine + ADP + phosphate + H(+) [RHEA:13285]
Step 2 of 2: glutathione synthase (EC 6.3.2.3). Genes: GSS (A0A2Y9H0C9)
  gamma-L-glutamyl-L-cysteine + glycine + ATP = glutathione + ADP + phosphate + H(+) [RHEA:13557]

Not placed at a step:
Other members. Genes: GCLM (A0A2Y9H7I8)
